A KEGG organism pathway
Organism: Nocardioides mesophilus (Prokaryotes > Bacteria > Actinomycetota > Nocardioides)
Derived from the reference map by orthology, which does not show that the pathway is active here.

[Reaction sequence 1]
1. UDP-glucose <=> UDP-alpha-D-galactose (R00291, EC 5.1.3.2). Catalysed by UDP-glucose 4-epimerase: H9L09_01095, galE (H9L09_02575), H9L09_11420, galE (H9L09_20265).
2. UDP-alpha-D-galactose <=> UDP-alpha-D-galactofuranose (R00505, EC 5.4.99.9). Catalysed by UDP-galactopyranose mutase: glf (H9L09_04240).

[Reaction sequence 2 (genes listed for only part of it)]
1. D-Galactose <=> alpha-D-Galactose (R10619, EC 5.1.3.3). Catalysed by aldose 1-epimerase: H9L09_19380.
2. alpha-D-Galactose => alpha-D-Galactose 1-phosphate. ATP + alpha-D-Galactose <=> ADP + alpha-D-Galactose 1-phosphate (R01092, EC 2.7.1.6). Catalysed by galactokinase: galK (H9L09_04185).
3. alpha-D-Galactose 1-phosphate + UDP-glucose <=> UDP-alpha-D-galactose + D-Glucose 1-phosphate. Reaction R00955. No gene is listed for this step.
4. UDP-alpha-D-galactose <=> UDP-glucose. Reaction R00291 (H9L09_01095, galE, H9L09_11420), as in step 1 of reaction sequence 1.

[Further reactions]
- D-Galactonate => 2-Dehydro-3-deoxy-D-galactonate. D-Galactonate <=> 2-Dehydro-3-deoxy-D-galactonate + H2O (R03033, EC 4.2.1.6). Catalysed by galactonate dehydratase: H9L09_18080.
- D-Tagatose 6-phosphate <=> D-Tagatose 1,6-bisphosphate. D-Tagatose 6-phosphate + ATP <=> D-Tagatose 1,6-bisphosphate + ADP (R03236, EC 2.7.1.11). Catalysed by ATP-dependent phosphofructokinase / diphosphate-dependent phosphofructokinase: H9L09_01130.
- Galactitol => Galactitol 1-phosphate. Galactitol + Protein N(pi)-phospho-L-histidine <=> Galactitol 1-phosphate + Protein histidine (R05570, EC 2.7.1.200). Catalysed by galactitol PTS system EIIA component: H9L09_05590; galactitol PTS system EIIB component: H9L09_05580; galactitol PTS system EIIC component: H9L09_05585.
- alpha-D-Glucose <=> alpha-D-Glucose 6-phosphate. ATP + alpha-D-Glucose <=> ADP + alpha-D-Glucose 6-phosphate (R01786, EC 2.7.1.2). Catalysed by glucokinase: H9L09_01250, H9L09_06740.
- Galactan => D-Galactose. Galactan + H2O <=> D-Galactose + Galactan (R01105, EC 3.2.1.23). Catalysed by beta-galactosidase: H9L09_04175.
- alpha-D-Galactosyl-(1->3)-1D-myo-inositol <=> D-Galactose + myo-Inositol. alpha-D-Galactosyl-(1->3)-1D-myo-inositol + H2O <=> myo-Inositol + D-Galactose (R01194, EC 3.2.1.22). Catalysed by alpha-galactosidase: H9L09_04155.
- Raffinose => Sucrose. Raffinose + H2O <=> D-Galactose + Sucrose (R01103, EC 3.2.1.22). Catalysed by alpha-galactosidase: H9L09_04155.
- Sucrose => D-Glucose + D-Fructose. Sucrose + H2O <=> D-Fructose + D-Glucose (R00801, EC 3.2.1.10, 3.2.1.20). Catalysed by oligo-1,6-glucosidase: H9L09_09390; alpha-glucosidase: H9L09_13105.
- Melibiose => D-Galactose + D-Glucose. Melibiose + H2O <=> D-Galactose + D-Glucose (R01101, EC 3.2.1.22). Catalysed by alpha-galactosidase: H9L09_04155.
- Stachyose => D-Galactose + Raffinose. Stachyose + H2O <=> Raffinose + D-Galactose (R03634, EC 3.2.1.22). Catalysed by alpha-galactosidase: H9L09_04155.
- D-Gal alpha 1->6D-Gal alpha 1->6D-Glucose => Melibiose + D-Galactose. D-Gal alpha 1->6D-Gal alpha 1->6D-Glucose + H2O <=> D-Galactose + Melibiose (R05549, EC 3.2.1.22). Catalysed by alpha-galactosidase: H9L09_04155.
- D-Glucose 1-phosphate <=> UDP-glucose. UTP + D-Glucose 1-phosphate <=> Diphosphate + UDP-glucose (R00289, EC 2.7.7.9). Catalysed by UTP--glucose-1-phosphate uridylyltransferase: H9L09_13370.
- D-Glucose 1-phosphate <=> alpha-D-Glucose 6-phosphate (R00959, EC 5.4.2.2). Catalysed by phosphoglucomutase: H9L09_07910.
- 3-beta-D-Galactosyl-sn-glycerol <=> Glycerol + D-Galactose. 3-beta-D-Galactosyl-sn-glycerol + H2O <=> D-Galactose + Glycerol (R01104, EC 3.2.1.22). Catalysed by alpha-galactosidase: H9L09_04155.
- Epimelibiose <=> D-Mannose + D-Galactose. Epimelibiose + H2O <=> D-Mannose + D-Galactose (R01329, EC 3.2.1.22). Catalysed by alpha-galactosidase: H9L09_04155.
- Melibiitol <=> D-Sorbitol + D-Galactose. Melibiitol + H2O <=> D-Sorbitol + D-Galactose (R02926, EC 3.2.1.22). Catalysed by alpha-galactosidase: H9L09_04155.

Name of this pathway: Galactose metabolism - Nocardioides mesophilus
KEGG pathway nmes00052
Class: Metabolism > Carbohydrate metabolism

[Modules complete in this genome]
- UDP-Galf biosynthesis, UDP-Glc => UDP-Galf (M01004)
